Organism: Oryza sativa Japonica Group
Source: MapMan bin assignment (MapMan store resource 541)

Genes assigned to this bin (4):
LOC4328052, LOC4324249, LOC107277478, LOC4328051

MapMan bin: Nutrient uptake > nitrogen assimilation > nitrate uptake system > nitrate transporter (NRT2)
Identifier: 25.1.2.5
Parent bin: Nutrient uptake > nitrogen assimilation > nitrate uptake system
